# Protein translocation > endoplasmic reticulum > co-translational insertion system > SRP (signal recognition particle) complex > component SRP72

Organism: Malus domestica
Source: MapMan bin assignment (PLAZA 5.0)

Genes assigned to this bin (2):
- MD13G1110100
- MD16G1110000

Identifier: 23.3.1.1.2
Parent bin: Protein translocation > endoplasmic reticulum > co-translational insertion system > SRP (signal recognition particle) complex
